A KEGG organism pathway
Organism: Robiginitalea rubriflava IMCC43444
Genes are placed on KEGG's reference pathway by orthology. The organism may not use every step.
Only part of this genome's gene assignments is listed here.

Reactions:
- Acetyl-[acyl-carrier protein] + Malonyl-[acyl-carrier protein] => Acetoacetyl-[acp]. Acetyl-[acyl-carrier protein] + Malonyl-[acyl-carrier protein] <=> Acetoacetyl-[acp] + CO2 + Acyl-carrier protein (R04355, EC 2.3.1.179). Catalysed by 3-oxoacyl-[acyl-carrier-protein] synthase II: fabF (ACT6NU_06905).
- Butyryl-[acp] + Malonyl-[acyl-carrier protein] => 3-Oxohexanoyl-[acp]. Butyryl-[acp] + Malonyl-[acyl-carrier protein] <=> 3-Oxohexanoyl-[acp] + CO2 + Acyl-carrier protein (R04952, EC 2.3.1.179). Catalysed by 3-oxoacyl-[acyl-carrier-protein] synthase II: fabF.
- Hexanoyl-[acp] + Malonyl-[acyl-carrier protein] => 3-Oxooctanoyl-[acp]. Hexanoyl-[acp] + Malonyl-[acyl-carrier protein] <=> 3-Oxooctanoyl-[acp] + CO2 + Acyl-carrier protein (R04957, EC 2.3.1.179). Catalysed by 3-oxoacyl-[acyl-carrier-protein] synthase II: fabF.
- Octanoyl-[acp] + Malonyl-[acyl-carrier protein] => 3-Oxodecanoyl-[acp]. Octanoyl-[acp] + Malonyl-[acyl-carrier protein] <=> 3-Oxodecanoyl-[acp] + CO2 + Acyl-carrier protein (R04960, EC 2.3.1.179). Catalysed by 3-oxoacyl-[acyl-carrier-protein] synthase II: fabF.
- Decanoyl-[acp] + Malonyl-[acyl-carrier protein] => 3-Oxododecanoyl-[acp]. Decanoyl-[acp] + Malonyl-[acyl-carrier protein] <=> 3-Oxododecanoyl-[acp] + CO2 + Acyl-carrier protein (R04963, EC 2.3.1.179). Catalysed by 3-oxoacyl-[acyl-carrier-protein] synthase II: fabF.
- Dodecanoyl-[acyl-carrier protein] + Malonyl-[acyl-carrier protein] => 3-Oxotetradecanoyl-[acp]. Dodecanoyl-[acyl-carrier protein] + Malonyl-[acyl-carrier protein] <=> 3-Oxotetradecanoyl-[acp] + CO2 + Acyl-carrier protein (R04726, EC 2.3.1.179). Catalysed by 3-oxoacyl-[acyl-carrier-protein] synthase II: fabF.
- Tetradecanoyl-[acp] + Malonyl-[acyl-carrier protein] => 3-Oxohexadecanoyl-[acp]. Tetradecanoyl-[acp] + Malonyl-[acyl-carrier protein] <=> 3-Oxohexadecanoyl-[acp] + CO2 + Acyl-carrier protein (R04968, EC 2.3.1.179). Catalysed by 3-oxoacyl-[acyl-carrier-protein] synthase II: fabF.
- Acetyl-CoA <=> Malonyl-CoA. ATP + Acetyl-CoA + HCO3- <=> ADP + Orthophosphate + Malonyl-CoA (R00742, EC 6.4.1.2). Catalysed by acetyl-CoA carboxylase, biotin carboxylase subunit: accC (ACT6NU_06735); acetyl-CoA carboxylase carboxyl transferase subunit beta: accD (ACT6NU_02215).
- Acyl-[acyl-carrier protein] + Malonyl-[acyl-carrier protein] => 3-Oxoacyl-[acyl-carrier protein]. Acyl-[acyl-carrier protein] + Malonyl-[acyl-carrier protein] <=> 3-Oxoacyl-[acyl-carrier protein] + CO2 + Acyl-carrier protein (R02768, EC 2.3.1.179). Catalysed by 3-oxoacyl-[acyl-carrier-protein] synthase II: fabF.
- Hexadecanoyl-[acp] + Malonyl-[acyl-carrier protein] => 3-Oxostearoyl-[acp]. Hexadecanoyl-[acp] + Malonyl-[acyl-carrier protein] <=> 3-Oxostearoyl-[acp] + Acyl-carrier protein + CO2 (R07762, EC 2.3.1.179). Catalysed by 3-oxoacyl-[acyl-carrier-protein] synthase II: fabF.

The pathway described above: Fatty acid biosynthesis - Robiginitalea rubriflava IMCC43444
KEGG pathway rrv00061
Class: Metabolism > Lipid metabolism
